N-acetylneuraminate degradation in Sinocyclocheilus anshuiensis

Class: Amino-sugar metabolism. Proteins placed by automatic annotation (unreviewed entries).

Sub-pathway: D-fructose 6-phosphate from N-acetylneuraminate
Step 4 of 5: N-acetylglucosamine-6-phosphate deacetylase (EC 3.5.1.25). Genes: amdhd2 (A0A671MV04), LOC107653464 (A0A671R346)
  N-acetyl-D-glucosamine 6-phosphate + H2O = D-glucosamine 6-phosphate + acetate [RHEA:22936]

Not placed at a step:
Member: N-acylglucosamine 2-epimerase (EC 5.1.3.8). Genes: LOC107683888 (A0A671KLY1), LOC107702837 (A0A671R329)
  an N-acyl-D-glucosamine = an N-acyl-D-mannosamine [RHEA:19033]
